L-methionine biosynthesis via de novo pathway in Paraclostridium benzoelyticum

Class: Amino-acid biosynthesis. Proteins placed by automatic annotation (unreviewed entries).

Sub-pathway: L-homoserine from L-aspartate
Step 1 of 3: aspartate kinase (EC 2.7.2.4). Genes: VN21_02420 (A0A0M3DKA4)
  L-aspartate + ATP = 4-phospho-L-aspartate + ADP [RHEA:23776]
Step 2 of 3: aspartate-semialdehyde dehydrogenase (EC 1.2.1.11). Genes: asd (VN21_16105, A0A0M3DFD1)
  L-aspartate 4-semialdehyde + phosphate + NADP(+) = 4-phospho-L-aspartate + NADPH + H(+) [RHEA:24284]
